Phenylalanine, tyrosine and tryptophan biosynthesis - Thermobifida alba
KEGG pathway talx00400
Organism: Thermobifida alba (Prokaryotes > Bacteria > Actinomycetota > Thermobifida)
The steps and any description are KEGG's general ones. This genome's genes are matched to them by orthology.
Only part of this genome's gene assignments is listed here.
Class: Metabolism > Amino acid metabolism

## Tryptophan biosynthesis, chorismate => tryptophan (module M00023, complete in this genome)
Step 1: Chorismate => Anthranilate. Reaction R00985 or R00986.
Step 2: Anthranilate <=> N-(5-Phospho-D-ribosyl)anthranilate. N-(5-Phospho-D-ribosyl)anthranilate + Diphosphate <=> Anthranilate + 5-Phospho-alpha-D-ribose 1-diphosphate (R01073, EC 2.4.2.18). Catalysed by anthranilate phosphoribosyltransferase: trpD (FOF52_01875).
Step 3: N-(5-Phospho-D-ribosyl)anthranilate <=> 1-(2-Carboxyphenylamino)-1-deoxy-D-ribulose 5-phosphate (R03509, EC 5.3.1.24). Catalysed by phosphoribosyl isomerase A: priA (FOF52_02610).
Step 4: 1-(2-Carboxyphenylamino)-1-deoxy-D-ribulose 5-phosphate <=> Indoleglycerol phosphate. 1-(2-Carboxyphenylamino)-1-deoxy-D-ribulose 5-phosphate <=> Indoleglycerol phosphate + CO2 + H2O (R03508, EC 4.1.1.48). Catalysed by indole-3-glycerol phosphate synthase: trpC (FOF52_02660).
Step 5: Indoleglycerol phosphate <=> L-Tryptophan. L-Serine + Indoleglycerol phosphate <=> L-Tryptophan + D-Glyceraldehyde 3-phosphate + H2O (R02722, EC 4.2.1.20). Catalysed by tryptophan synthase beta chain: trpB (FOF52_02665).

## Shikimate pathway, phosphoenolpyruvate + erythrose-4P => chorismate (module M00022, partly present)
Step 1: Phosphoenolpyruvate + D-Erythrose 4-phosphate => 2-Dehydro-3-deoxy-D-arabino-heptonate 7-phosphate. Phosphoenolpyruvate + D-Erythrose 4-phosphate + H2O <=> 2-Dehydro-3-deoxy-D-arabino-heptonate 7-phosphate + Orthophosphate (R01826, EC 2.5.1.54). Catalysed by 3-deoxy-7-phosphoheptulonate synthase: aroF (FOF52_01950).
Step 2: 2-Dehydro-3-deoxy-D-arabino-heptonate 7-phosphate => 3-Dehydroquinate. Reaction R03083.
Step 3: 3-Dehydroquinate <=> 3-Dehydroshikimate. 3-Dehydroquinate <=> 3-Dehydroshikimate + H2O (R03084, EC 4.2.1.10). Catalysed by 3-dehydroquinate dehydratase II: aroQ (FOF52_07175).
Step 4: 3-Dehydroshikimate <=> Shikimate. Reaction R02413.
Step 5: Shikimate => Shikimate 3-phosphate. Reaction R02412.
Step 6: Shikimate 3-phosphate <=> 5-O-(1-Carboxyvinyl)-3-phosphoshikimate. Phosphoenolpyruvate + Shikimate 3-phosphate <=> Orthophosphate + 5-O-(1-Carboxyvinyl)-3-phosphoshikimate (R03460, EC 2.5.1.19). Catalysed by 3-phosphoshikimate 1-carboxyvinyltransferase: aroA (FOF52_20600).
Step 7: 5-O-(1-Carboxyvinyl)-3-phosphoshikimate => Chorismate. 5-O-(1-Carboxyvinyl)-3-phosphoshikimate <=> Chorismate + Orthophosphate (R01714, EC 4.2.3.5). Catalysed by chorismate synthase: aroC (FOF52_02235).

## Phenylalanine biosynthesis, chorismate => phenylpyruvate => phenylalanine (module M00024, partly present)
Step 1: Chorismate <=> Prephenate (R01715, EC 5.4.99.5). Catalysed by chorismate mutase: aroH (FOF52_02885).
Step 2: Prephenate => Phenylpyruvate. Prephenate <=> Phenylpyruvate + H2O + CO2 (R01373, EC 4.2.1.51). Catalysed by prephenate dehydratase: pheA (FOF52_16605).
Step 3: Phenylpyruvate <=> L-Phenylalanine. L-Phenylalanine + 2-Oxoglutarate <=> Phenylpyruvate + L-Glutamate (R00694, EC 2.6.1.1). Catalysed by aspartate aminotransferase: FOF52_11350, FOF52_13690.

## Further reactions
* 3-(4-Hydroxyphenyl)pyruvate <=> L-Tyrosine. L-Tyrosine + 2-Oxoglutarate <=> 3-(4-Hydroxyphenyl)pyruvate + L-Glutamate (R00734, EC 2.6.1.1). Catalysed by aspartate aminotransferase: FOF52_11350, FOF52_13690.
* L-Arogenate => L-Phenylalanine. L-Arogenate <=> L-Phenylalanine + H2O + CO2 (R00691, EC 4.2.1.51). Catalysed by prephenate dehydratase: pheA.
* Indoleglycerol phosphate <=> Indole. Indoleglycerol phosphate <=> Indole + D-Glyceraldehyde 3-phosphate (R02340, EC 4.2.1.20). Catalysed by tryptophan synthase beta chain: trpB.
* Indole => L-Tryptophan. L-Serine + Indole <=> L-Tryptophan + H2O (R00674, EC 4.2.1.20). Catalysed by tryptophan synthase beta chain: trpB.

## Modules complete in this genome
* Tryptophan biosynthesis, chorismate => tryptophan (M00023)
